L-histidine biosynthesis in Lentzea alba

Class: Amino-acid biosynthesis. Proteins placed by automatic annotation (unreviewed entries).

Sub-pathway: L-histidine from 5-phospho-alpha-D-ribose 1-diphosphate
Step 1 of 9: ATP phosphoribosyltransferase (EC 2.4.2.17). Genes: hisG (G7043_18240, A0A7C9VRZ1)
  1-(5-phospho-beta-D-ribosyl)-ATP + diphosphate = 5-phospho-alpha-D-ribose 1-diphosphate + ATP [RHEA:18473]
Step 2 of 9: phosphoribosyl-ATP diphosphatase (EC 3.6.1.31). Genes: hisE (G7043_18235, A0A7C9VP33)
  1-(5-phospho-beta-D-ribosyl)-ATP + H2O = 1-(5-phospho-beta-D-ribosyl)-5'-AMP + diphosphate + H(+) [RHEA:22828]
Step 3 of 9: phosphoribosyl-AMP cyclohydrolase (EC 3.5.4.19); phosphoribosyl-ATP diphosphatase (EC 3.6.1.31). Genes: hisI (G7043_00415, A0A7C9RKZ2)
  1-(5-phospho-beta-D-ribosyl)-5'-AMP + H2O = 1-(5-phospho-beta-D-ribosyl)-5-[(5-phospho-beta-D-ribosylamino)methylideneamino]imidazole-4-carboxamide [RHEA:20049]
  1-(5-phospho-beta-D-ribosyl)-ATP + H2O = 1-(5-phospho-beta-D-ribosyl)-5'-AMP + diphosphate + H(+) [RHEA:22828]
Step 4 of 9: 1-(5-phosphoribosyl)-5-[(5-phosphoribosylamino)methylideneamino]imidazole-4-carboxamide isomerase (EC 5.3.1.16). Genes: priA (G7043_00440, A0A7C9RL26)
  1-(5-phospho-beta-D-ribosyl)-5-[(5-phospho-beta-D-ribosylamino)methylideneamino]imidazole-4-carboxamide = 5-[(5-phospho-1-deoxy-D-ribulos-1-ylimino)methylamino]-1-(5-phospho-beta-D-ribosyl)imidazole-4-carboxamide [RHEA:15469]
Step 5 of 9: imidazole glycerol-phosphate synthase (EC 4.3.2.10). Genes: hisF (G7043_00425, A0A7C9RLU5)
  5-[(5-phospho-1-deoxy-D-ribulos-1-ylimino)methylamino]-1-(5-phospho-beta-D-ribosyl)imidazole-4-carboxamide + L-glutamine = D-erythro-1-(imidazol-4-yl)glycerol 3-phosphate + 5-amino-1-(5-phospho-beta-D-ribosyl)imidazole-4-carboxamide + L-glutamate + H(+) [RHEA:24793]
Step 5 of 9: imidazole glycerol-phosphate synthase (EC 4.3.2.10); glutaminase (EC 3.5.1.2). Genes: hisH (G7043_00450, A0A7C9VL22)
  5-[(5-phospho-1-deoxy-D-ribulos-1-ylimino)methylamino]-1-(5-phospho-beta-D-ribosyl)imidazole-4-carboxamide + L-glutamine = D-erythro-1-(imidazol-4-yl)glycerol 3-phosphate + 5-amino-1-(5-phospho-beta-D-ribosyl)imidazole-4-carboxamide + L-glutamate + H(+) [RHEA:24793]
  L-glutamine + H2O = L-glutamate + NH4(+) [RHEA:15889]
Step 6 of 9: imidazoleglycerol-phosphate dehydratase (EC 4.2.1.19). Genes: hisB (G7043_00505, A0A7C9RLG7)
  D-erythro-1-(imidazol-4-yl)glycerol 3-phosphate = 3-(imidazol-4-yl)-2-oxopropyl phosphate + H2O [RHEA:11040]
Step 7 of 9: histidinol-phosphate transaminase (EC 2.6.1.9). Genes: hisC (G7043_00510, A0A7C9RLT2)
  L-histidinol phosphate + 2-oxoglutarate = 3-(imidazol-4-yl)-2-oxopropyl phosphate + L-glutamate [RHEA:23744]
Step 8 of 9: histidinol-phosphatase (EC 3.1.3.15). Genes: hisN (G7043_05615, A0A7C9VMP6)
  L-histidinol phosphate + H2O = L-histidinol + phosphate [RHEA:14465]
Step 9 of 9: histidinol dehydrogenase (EC 1.1.1.23). Genes: hisD (G7043_00515, A0A7C9RL00)
  L-histidinol + 2 NAD(+) + H2O = L-histidine + 2 NADH + 3 H(+) [RHEA:20641]
